glyphosate degradation III in Globisporangium ultimum
Subsystem of 16bestgem Pythium ultimum, a genome-scale metabolic model of Globisporangium ultimum. It holds 3 reactions and 10 genes.

1. AMP:pyrophosphate phosphoribosyltransferase
   adenine + 5-phospho-α-D-ribose 1-diphosphate -> AMP + diphosphate  (cytosol)
   Genes: PYU1_T003981 and PYU1_T003980

2. Pyrophosphate phosphohydrolase
   H2O + diphosphate -> H+ + 2 phosphate  (cytosol)
   Genes: (PYU1_T010435 and PYU1_T009825) or (PYU1_T010549) or (PYU1_T011144) or (PYU1_T012984) or (PYU1_T005348) or (PYU1_T013320)

3. phosphoribosyl 1,2-cyclic phosphodiesterase
   5-phospho-α-D-ribose 1,2-cyclic phosphate + H2O -> H+ + α-D-ribose 1,5-bisphosphate  (cytosol)
   Genes: PYU1_T004106